Membrane Lipid Metabolism in Streptomyces caatingaensis CMAA 1322
Subsystem of EMBL GEMs Streptomyces caatingaensis CMAA 1322, a genome-scale metabolic model of Streptomyces caatingaensis CMAA 1322. It holds 52 reactions and 27 genes.
The model file names no subsystems; reactions are grouped by the subsystem or pathway that their identifiers have in BiGG, VMH, KEGG or MetaCyc, so a group may be only a fragment of its pathway.

- Butanoyl-CoA + FAD <=> Crotonoyl-CoA + FADH2 in the cytosol. Acyl-CoA dehydrogenase (butanoyl-CoA) (EC 1.3.99.3), encoded by WP_049713854.1 or WP_049714267.1 or WP_049715249.1 or WP_049719140.1 or WP_078870854.1.
- (S)-3-Hydroxybutanoyl-CoA <=> Crotonoyl-CoA + H2O in the cytosol. 3-hydroxyacyl-CoA dehydratase (3-hydroxybutanoyl-CoA) (EC 4.2.1.55), encoded by WP_049714039.1 or WP_049715138.1 or WP_049715304.1 or WP_049716666.1 or WP_049716801.1 or WP_049717277.1 or WP_078870924.1.
- FAD + Hexanoyl-CoA (n-C6:0CoA) <=> FADH2 + Trans-Hex-2-enoyl-CoA in the cytosol. Acyl-CoA dehydrogenase (hexanoyl-CoA) (EC 1.3.99.3), encoded by WP_049713854.1 or WP_049714267.1 or WP_049715249.1 or WP_049719140.1 or WP_078870854.1.
- (S)-3-Hydroxyhexanoyl-CoA <=> H2O + Trans-Hex-2-enoyl-CoA in the cytosol. 3-hydroxyacyl-CoA dehydratase (3-hydroxyhexanoyl-CoA) (EC 4.2.1.74), encoded by WP_049714039.1 or WP_049715138.1 or WP_049715304.1 or WP_049716666.1 or WP_049716801.1 or WP_049717277.1 or WP_078870924.1.
- FAD + Octanoyl-CoA (n-C8:0CoA) <=> FADH2 + Trans-Oct-2-enoyl-CoA in the cytosol. Acyl-CoA dehydrogenase (octanoyl-CoA) (EC 1.3.99.3), encoded by WP_049713854.1 or WP_049714267.1 or WP_049719140.1 or WP_078870854.1.
- (S)-3-Hydroxyoctanoyl-CoA <=> H2O + Trans-Oct-2-enoyl-CoA in the cytosol. 3-hydroxyacyl-CoA dehydratase (3-hydroxyoctanoyl-CoA) (EC 4.2.1.74), encoded by WP_049714039.1 or WP_049715138.1 or WP_049715304.1 or WP_049716666.1 or WP_049716801.1 or WP_049717277.1 or WP_078870924.1.
- Dodecanoyl-CoA (n-C12:0CoA) + FAD => Trans-Dodec-2-enoyl-CoA + FADH2 in the cytosol. Acyl-CoA dehydrogenase (dodecanoyl-CoA) (EC 1.3.99.3), encoded by WP_049713854.1 or WP_049714267.1 or WP_049719140.1 or WP_078870854.1.
- (S)-3-Hydroxydodecanoyl-CoA <=> Trans-Dodec-2-enoyl-CoA + H2O in the cytosol. 3-hydroxyacyl-CoA dehydratase (3-hydroxydodecanoyl-CoA) (EC 4.2.1.74), encoded by WP_049714039.1 or WP_049715138.1 or WP_049715304.1 or WP_049716801.1 or WP_049717277.1 or WP_078870924.1.
- FAD + Tetradecanoyl-CoA (n-C14:0CoA) <=> FADH2 + Trans-Tetradec-2-enoyl-CoA in the cytosol. Acyl-CoA dehydrogenase (tetradecanoyl-CoA) (EC 1.3.99.3), encoded by WP_049713854.1 or WP_049714267.1 or WP_049719140.1 or WP_078870854.1.
- Tetradecenoyl-CoA (n-C14:1CoA) <=> Trans-Tetradec-2-enoyl-CoA in the cytosol. 3-cis-2-trans-enoyl-CoA isomerase (EC 5.3.3.8), encoded by WP_049714039.1 or WP_049715304.1 or WP_049716801.1 or WP_049717277.1.
- (S)-3-Hydroxytetradecanoyl-CoA <=> H2O + Trans-Tetradec-2-enoyl-CoA in the cytosol. 3-hydroxyacyl-CoA dehydratase (3-hydroxytetradecanoyl-CoA) (EC 4.2.1.74), encoded by WP_049714039.1 or WP_049715138.1 or WP_049715304.1 or WP_049716666.1 or WP_049716801.1 or WP_049717277.1 or WP_078870924.1.
- FAD + Stearoyl-CoA (n-C18:0CoA) <=> FADH2 + Trans-Octadec-2-enoyl-CoA in the cytosol. Acyl-CoA dehydrogenase (octadecanoyl-CoA), encoded by WP_049713854.1 or WP_049714267.1 or WP_049719140.1 or WP_078870854.1.
- Octadecenoyl-CoA (n-C18:1CoA) <=> Trans-Octadec-2-enoyl-CoA in the cytosol. 3-cis-2-trans-enoyl-CoA isomerase (EC 5.3.3.8), encoded by WP_049714039.1 or WP_049715304.1 or WP_049716801.1 or WP_049717277.1.
- (S)-3-Hydroxyoctadecanoyl-CoA <=> H2O + Trans-Octadec-2-enoyl-CoA in the cytosol. 3-hydroxyacyl-CoA dehydratase (3-hydroxyoctadecanoyl-CoA) (EC 4.2.1.134), encoded by WP_049714039.1 or WP_049715304.1 or WP_049716801.1 or WP_049717277.1.
- Hexadecenoyl-CoA (n-C16:1CoA) <=> Trans-Hexadec-2-enoyl-CoA in the cytosol. 3-cis-2-trans-enoyl-CoA isomerase (EC 5.3.3.8), encoded by WP_049714039.1 or WP_049715304.1 or WP_049716801.1 or WP_049717277.1.
- FAD + Palmitoyl-CoA (n-C16:0CoA) <=> FADH2 + Trans-Hexadec-2-enoyl-CoA in the cytosol. Acyl-CoA dehydrogenase (hexadecanoyl-CoA) (EC 1.3.99.3), encoded by WP_049713854.1 or WP_049714267.1 or WP_049719140.1 or WP_078870854.1.
- (S)-3-Hydroxyhexadecanoyl-CoA <=> H2O + Trans-Hexadec-2-enoyl-CoA in the cytosol. 3-hydroxyacyl-CoA dehydratase (3-hydroxyhexadecanoyl-CoA) (EC 4.2.1.74), encoded by WP_049714039.1 or WP_049715138.1 or WP_049715304.1 or WP_049716666.1 or WP_049716801.1 or WP_049717277.1 or WP_078870924.1.
- 2 Acetyl-CoA <=> Acetoacetyl-CoA + CoA in the cytosol. Acetyl-CoA C-acetyltransferase (EC 2.3.1.9), encoded by WP_049713884.1 or WP_049714048.1 or WP_049717216.1 or WP_078870839.1.
- Acetoacetyl-CoA + H+ + NADH <=> (S)-3-Hydroxybutanoyl-CoA + NAD+ in the cytosol. 3-hydroxyacyl-CoA dehydrogenase (acetoacetyl-CoA) (EC 1.1.1.35), encoded by WP_049714039.1 or WP_049718128.1 or WP_078870924.1.
- (S)-3-Hydroxybutanoyl-CoA + NAD+ => Acetoacetyl-CoA + H+ + NADH in the cytosol. 3-hydroxyacyl-CoA dehydrogenase (acetoacetyl-CoA) (EC 1.1.1.35), encoded by WP_049714039.1.
- Acetoacetyl-CoA + CoA => 2 Acetyl-CoA in the cytosol. 3-ketoacyl-CoA thiolase (EC 2.3.1.9), encoded by WP_049713884.1.
- Acetyl-CoA + Butanoyl-CoA <=> 3-Oxohexanoyl-CoA + CoA in the cytosol. Acetyl-CoA C-acyltransferase (butanoyl-CoA) (r) (EC 2.3.1.9), encoded by WP_049713884.1.
- 3-Oxohexanoyl-CoA + H+ + NADH <=> (S)-3-Hydroxyhexanoyl-CoA + NAD+ in the cytosol. 3-hydroxyacyl-CoA dehydrogenase (3-oxohexanoyl-CoA) (EC 1.1.1.35), encoded by WP_049714039.1 or WP_049718128.1 or WP_078870924.1.
- (S)-3-Hydroxyhexanoyl-CoA + NAD+ => 3-Oxohexanoyl-CoA + H+ + NADH in the cytosol. 3-hydroxyacyl-CoA dehydrogenase (3-oxohexanoyl-CoA) (EC 1.1.1.35), encoded by WP_049714039.1.
- Acetyl-CoA + Hexanoyl-CoA (n-C6:0CoA) <=> 3-Oxooctanoyl-CoA + CoA in the cytosol. Acetyl-CoA C-acyltransferase (hexanoyl-CoA) (r) (EC 2.3.1.9), encoded by WP_049713884.1.
- 3-Oxooctanoyl-CoA + H+ + NADH <=> (S)-3-Hydroxyoctanoyl-CoA + NAD+ in the cytosol. 3-hydroxyacyl-CoA dehydrogenase (3-oxooctanoyl-CoA) (EC 1.1.1.35), encoded by WP_049714039.1 or WP_049718128.1 or WP_078870924.1.
- (S)-3-Hydroxyoctanoyl-CoA + NAD+ => 3-Oxooctanoyl-CoA + H+ + NADH in the cytosol. 3-hydroxyacyl-CoA dehydrogenase (3-oxooctanoyl-CoA) (EC 1.1.1.35), encoded by WP_049714039.1.
- Acetyl-CoA + Octanoyl-CoA (n-C8:0CoA) <=> 3-Oxodecanoyl-CoA + CoA in the cytosol. Acetyl-CoA C-acyltransferase (octanoyl-CoA) (r) (EC 2.3.1.9), encoded by WP_049713884.1.
- 3-Oxodecanoyl-CoA + H+ + NADH <=> (S)-3-Hydroxydecanoyl-CoA + NAD+ in the cytosol. 3-hydroxyacyl-CoA dehydrogenase (3-oxodecanoyl-CoA) (EC 1.1.1.35), encoded by WP_049714039.1 or WP_049718128.1 or WP_078870924.1.
- (S)-3-Hydroxydecanoyl-CoA <=> Trans-Dec-2-enoyl-CoA + H2O in the cytosol. 3-hydroxyacyl-CoA dehydratase (3-hydroxydecanoyl-CoA) (EC 4.2.1.74), encoded by WP_049714039.1 or WP_049715138.1 or WP_049715304.1 or WP_049716666.1 or WP_049716801.1 or WP_049717277.1 or WP_078870924.1.
- Decanoyl-CoA (n-C10:0CoA) + FAD <=> Trans-Dec-2-enoyl-CoA + FADH2 in the cytosol. Acyl-CoA dehydrogenase (decanoyl-CoA) (EC 1.3.99.3), encoded by WP_049713854.1 or WP_049714267.1 or WP_049719140.1 or WP_078870854.1.
- (S)-3-Hydroxydecanoyl-CoA + NAD+ => 3-Oxodecanoyl-CoA + H+ + NADH in the cytosol. 3-hydroxyacyl-CoA dehydrogenase (3-oxodecanoyl-CoA) (EC 1.1.1.35), encoded by WP_049714039.1.
- Acetyl-CoA + Dodecanoyl-CoA (n-C12:0CoA) <=> 3-Oxotetradecanoyl-CoA + CoA in the cytosol. Acetyl-CoA C-acyltransferase (dodecanoyl-CoA) (r) (EC 2.3.1.9), encoded by WP_049713884.1.
- 3-Oxotetradecanoyl-CoA + H+ + NADH <=> (S)-3-Hydroxytetradecanoyl-CoA + NAD+ in the cytosol. 3-hydroxyacyl-CoA dehydrogenase (3-oxotetradecanoyl-CoA) (EC 1.1.1.35), encoded by WP_049714039.1 or WP_049718128.1 or WP_078870924.1.
- (S)-3-Hydroxytetradecanoyl-CoA + NAD+ => 3-Oxotetradecanoyl-CoA + H+ + NADH in the cytosol. 3-hydroxyacyl-CoA dehydrogenase (3-oxotetradecanoyl-CoA) (EC 1.1.1.35), encoded by WP_049714039.1.
- Acetyl-CoA + Tetradecanoyl-CoA (n-C14:0CoA) <=> 3-Oxohexadecanoyl-CoA + CoA in the cytosol. Acetyl-CoA C-acyltransferase (tetradecanoyl-CoA) (r) (EC 2.3.1.9), encoded by WP_049713884.1.
- 3-Oxohexadecanoyl-CoA + H+ + NADH <=> (S)-3-Hydroxyhexadecanoyl-CoA + NAD+ in the cytosol. 3-hydroxyacyl-CoA dehydrogenase (3-oxohexadecanoyl-CoA) (EC 1.1.1.35), encoded by WP_049714039.1 or WP_049718128.1 or WP_078870924.1.
- (S)-3-Hydroxyhexadecanoyl-CoA + NAD+ => 3-Oxohexadecanoyl-CoA + H+ + NADH in the cytosol. 3-hydroxyacyl-CoA dehydrogenase (3-oxohexadecanoyl-CoA) (EC 1.1.1.35), encoded by WP_049714039.1.
- 3-Oxooctadecanoyl-CoA + CoA <=> Acetyl-CoA + Palmitoyl-CoA (n-C16:0CoA) in the cytosol. Acetyl-CoA acyltransferase (hexadecanoyl-CoA), (r), encoded by WP_049713884.1.
- Acetyl-CoA + ATP + Bicarbonate => ADP + H+ + Malonyl-CoA + Phosphate in the cytosol. Acetyl-CoA carboxylase (EC 6.4.1.2), no gene assigned.
- Acyl carrier protein + Malonyl-CoA <=> CoA + Malonyl-[acyl-carrier protein] in the cytosol. Malonyl-CoA-ACP transacylase (EC 2.3.1.86), encoded by WP_049715719.1 or (WP_049717532.1 and WP_049717690.1).
- Acetoacetyl-ACP + 14 H+ + 4 Malonyl-[acyl-carrier protein] + 10 NADPH => 4 Acyl carrier protein + 4 CO2 + Dodecanoyl-ACP (n-C12:0ACP) + 5 H2O + 10 NADP+ in the cytosol. Fatty acid biosynthesis (n-C12:0), no gene assigned.
- Acyl carrier protein + Acetyl-CoA <=> Acetyl-ACP + CoA in the cytosol. Acetyl-CoA ACP transacylase (EC 2.3.1.86), encoded by WP_049715152.1 or WP_049715153.1 or WP_049715722.1 or WP_049716911.1 or WP_049717798.1 or (WP_049716911.1 and WP_049717690.1).
- Acetyl-ACP + H+ + Malonyl-[acyl-carrier protein] => Acyl carrier protein + Acetoacetyl-ACP + CO2 in the cytosol. Beta-ketoacyl-ACP synthase (EC 2.3.1.86), encoded by WP_049715152.1 or WP_049715153.1 or WP_049715722.1 or WP_049717691.1 or WP_049717798.1.
- Dodecanoyl-ACP (n-C12:0ACP) + 2 H+ + Malonyl-[acyl-carrier protein] + NADPH => (R)-3-Hydroxytetradecanoyl-[acyl-carrier protein] + Acyl carrier protein + CO2 + NADP+ in the cytosol. 3-hydroxy-myristoyl-ACP synthesis, encoded by WP_049715141.1 and WP_049715722.1.
- Acetyl-CoA + H+ + Malonyl-[acyl-carrier protein] => Acetoacetyl-ACP + CO2 + CoA in the cytosol. Beta-ketoacyl-ACP synthase (2) (EC 2.3.1.180), encoded by WP_049715152.1 or WP_049715153.1 or WP_049715722.1 or WP_049716911.1 or WP_049717798.1.
- H+ + Malonyl-[acyl-carrier protein] => Acetyl-ACP + CO2 in the cytosol. Malonyl-ACP decarboxylase (EC 4.1.1.87), encoded by WP_049715152.1 or WP_049715722.1 or WP_049717798.1.
- 3-Oxododecanoyl-CoA + CoA => Acetyl-CoA + Decanoyl-CoA (n-C10:0CoA) in the cytosol. Acetyl-CoA C-acyltransferase (decanoyl-CoA) (r) (EC 2.3.1.9), encoded by WP_049713884.1.
- 3-Oxododecanoyl-CoA + H+ + NADH <=> (S)-3-Hydroxydodecanoyl-CoA + NAD+ in the cytosol. 3-hydroxyacyl-CoA dehydrogenase (3-oxododecanoyl-CoA) (EC 1.1.1.35), encoded by WP_049714039.1 or WP_049718128.1 or WP_078870924.1.
- (S)-3-Hydroxydodecanoyl-CoA + NAD+ => 3-Oxododecanoyl-CoA + H+ + NADH in the cytosol. 3-hydroxyacyl-CoA dehydrogenase (3-oxododecanoyl-CoA) (EC 1.1.1.35), encoded by WP_049714039.1.
- 3-Oxooctadecanoyl-CoA + H+ + NADH <=> (S)-3-Hydroxyoctadecanoyl-CoA + NAD+ in the cytosol. 3-hydroxyacyl-CoA dehydrogenase (3-oxooctadecanoyl-CoA), peroxisomal (EC 1.1.1.35), encoded by WP_049714039.1 or WP_049718128.1.
- (S)-3-Hydroxyoctadecanoyl-CoA + NAD+ => 3-Oxooctadecanoyl-CoA + H+ + NADH in the cytosol. 3-hydroxyacyl-CoA dehydrogenase (3-oxooctadecanoyl-CoA) (EC 1.1.1.35), encoded by WP_049714039.1.